Organism: Sorghum bicolor
Source: MapMan bin assignment (PLAZA 5.0)

Genes assigned to this bin (2):
- LOC8066384 (epidermal growth factor receptor substrate 15-like 1)
- LOC8085684 (epidermal growth factor receptor substrate 15)

MapMan bin: Vesicle trafficking > post-Golgi trafficking > clathrin coated vesicle (CCV) machinery > TPLATE cargo co-adaptor complex > component EH
Identifier: 22.3.1.7.7
Parent bin: Vesicle trafficking > post-Golgi trafficking > clathrin coated vesicle (CCV) machinery > TPLATE cargo co-adaptor complex
